Organism: Legionella erythra. Proteins placed by automatic annotation (unreviewed entries).

Sub-pathway: L-proline from L-glutamate 5-semialdehyde
Step 1 of 1: pyrroline-5-carboxylate reductase (EC 1.5.1.2). Genes: proC (Lery_0703, A0A0W0TTC7)
  L-proline + NAD(+) = (S)-1-pyrroline-5-carboxylate + NADH + 2 H(+) [RHEA:14105]
  L-proline + NADP(+) = (S)-1-pyrroline-5-carboxylate + NADPH + 2 H(+) [RHEA:14109]

Pathway: L-proline biosynthesis (amino-acid biosynthesis) in Legionella erythra.
